A KEGG organism pathway
Organism: Leuconostoc sp. C2 (Prokaryotes > Bacteria > Bacilli > Leuconostoc)
Derived from the reference map by orthology, which does not show that the pathway is active here.

Genes
LGMK_02500: 5-formyltetrahydrofolate cyclo-ligase [K01934; EC 6.3.3.2]
LGMK_02640: hypothetical protein [K00287; EC 1.5.1.3]
glyA (LGMK_02505): serine hydroxymethyltransferase [K00600; EC 2.1.2.1]
LGMK_03325: putative thymidylate synthase protein [K00560; EC 2.1.1.45]
thyA (LGMK_04225): thymidylate synthase [K00560; EC 2.1.1.45]
mmuM (LGMK_00725): homocysteine methyltransferase [K00547; EC 2.1.1.10]

The pathway described above: Folate transport and metabolism - Leuconostoc sp. C2
KEGG pathway lec04981
Class: Organismal Systems > Digestive system
